Target: NHSL3
Organism: Homo sapiens
Evidence: text mining, prediction, high-throughput screens or automatic expansion of pathway diagrams; not curated as such by hand
Identifier: Q9P206
Protein name: NHS-like protein 3

Text-mined or predicted regulation:
1. EGF (Pro-epidermal growth factor) acts on NHSL3 [BEL-Large-Corpus; PMID 17081983]
2. GATA2 (Endothelial transcription factor GATA-2) regulates transcription of NHSL3 [PAZAR, DoRothEA confidence D; PMID 21808000]
3. TAL1 (T-cell acute lymphocytic leukemia protein 1) regulates transcription of NHSL3 [PAZAR, DoRothEA confidence D; PMID 21795385]
4. Transcription factors without a cited paper, each regulates transcription of NHSL3: ATF7, CUX1, CXXC4, GATA6, GFI1B, KDM5B, KLF13, KLF4, LEF1, MAZ, MBD3, MNT, MYNN, NEUROD1, NR1H2, NR2F2, NRF1, PRDM14, RARA, SMAD1, SNAI2, SP1, SP4, ZC3H8, ZHX1, ZKSCAN1, ZNF92 [ReMap, DoRothEA confidence D]; CTCF, ESR1, FOS, GATA3, MITF, SOX2, STAT1 [PAZAR, DoRothEA confidence D]; CTCFL, KLF9 [JASPAR, ReMap, DoRothEA confidence C]; E2F1, EGR1, ZNF263 [PAZAR, ReMap, DoRothEA confidence B]; EP300, HNF4G [ENCODE-distal]; ESRRA, KLF5, ZBTB7A [ARACNe-GTEx, ReMap, DoRothEA confidence C]; FOXA1, VDR [ARACNe-GTEx, PAZAR, DoRothEA confidence D]; GRHL2 [ARACNe-GTEx, HOCOMOCO, ReMap, DoRothEA confidence B]; HNF4A [ENCODE-distal, PAZAR, DoRothEA confidence D]; TBP [HOCOMOCO, ReMap, DoRothEA confidence C]; TCF4 [HOCOMOCO, JASPAR, ReMap, DoRothEA confidence C]; TFAP2C [HOCOMOCO, PAZAR, DoRothEA confidence C]
5. Phosphorylation at Ser858 by EGF [BEL-Large-Corpus; PMID 17081983]